FMN biosynthesis in Candidatus Nitrospira nitrificans

Class: Cofactor biosynthesis. Proteins placed by automatic annotation (unreviewed entries).

Sub-pathway: FMN from riboflavin (ATP route)
Step 1 of 1: riboflavin kinase (EC 2.7.1.26); FAD synthase (EC 2.7.7.2). Genes: ribF (COMA2_180043, A0A0S4LAY8)
  riboflavin + ATP = FMN + ADP + H(+) [RHEA:14357]
  FMN + ATP + H(+) = FAD + diphosphate [RHEA:17237]
